# Secondary metabolism > phenolics > coumarin biosynthesis

Organism: Oryza sativa ssp. indica
Source: MapMan bin assignment (PLAZA 5.0)

Secondary metabolism > phenolics > coumarin biosynthesis > coumarin synthase (COSY) (1):
OsR498G0611650800.01

Identifier: 9.2.3
Parent bin: Secondary metabolism > phenolics
Child terms with annotated genes: Secondary metabolism > phenolics > coumarin biosynthesis > coumarin synthase (COSY) (1)
